Cell cycle

Organism: Prunus avium
Source: Plant Reactome R-PAV-9640670; GO: cell cycle (GO:0007049)

Inferred computationally, by protein orthology, from the curated rice pathway; names of forms and residue numbers follow that pathway's proteins.

Part of: Cellular processes
Contains the pathways:
- Mitosis

Genes (sub-pathways included) (53): CDC45, CDKD1;3, CYCD1;1, CYCD3;1, DPA, E2F3, EMB1968, EMB2813, ICU2, LOC110744584, LOC110752018, LOC110753224, LOC110753421, LOC110761976, LOC110770551, LOC110770711, MCM4, MCM6, ORC3, PCNA2, PSF2, Pav_co4086569.1_g010.1.br, Pav_sc0000052.1_g120.1.mk, Pav_sc0000130.1_g080.1.mk, Pav_sc0000130.1_g270.1.mk, Pav_sc0000143.1_g610.1.mk, Pav_sc0000195.1_g430.1.mk, Pav_sc0000216.1_g1080.1.mk, Pav_sc0000260.1_g240.1.mk, Pav_sc0000271.1_g270.1.mk, Pav_sc0000351.1_g470.1.mk, Pav_sc0000373.1_g400.1.mk, Pav_sc0000467.1_g1060.1.mk, Pav_sc0000582.1_g050.1.mk, Pav_sc0000636.1_g210.1.mk, Pav_sc0000638.1_g130.1.mk, Pav_sc0000679.1_g450.1.mk, Pav_sc0000697.1_g150.1.mk, Pav_sc0000852.1_g1150.1.mk, Pav_sc0001046.1_g600.1.mk, Pav_sc0001111.1_g320.1.mk, Pav_sc0001181.1_g520.1.mk, Pav_sc0001397.1_g040.1.mk, Pav_sc0001518.1_g850.1.mk, Pav_sc0001700.1_g050.1.mk, Pav_sc0001807.1_g180.1.mk, Pav_sc0001974.1_g050.1.mk, Pav_sc0003696.1_g010.1.mk, Pav_sc0003946.1_g040.1.mk, Pav_sc0004208.1_g060.1.mk, Pav_sc0006080.1_g030.1.mk, RPA2, RPA70B